Vocar.0005s0116 targets
Volvox carteri, PlantRegMap

Method: promoter scan with the factor's binding motif, no further support

Genes with the motif in their promoter (1113):
Vocar.0001s1290, Vocar.0005s0456, Vocar.0029s0109, Vocar.0017s0136, Vocar.0004s0377, Vocar.0001s0026, Vocar.0019s0175, Vocar.0004s0042, Vocar.0023s0096, Vocar.0005s0151, Vocar.0047s0041, Vocar.0019s0001, Vocar.0023s0202, Vocar.0007s0124, Vocar.0036s0100, Vocar.0013s0135, Vocar.0023s0220, Vocar.0016s0248, Vocar.0009s0046, Vocar.0013s0183, Vocar.0011s0344, Vocar.0043s0061, Vocar.0048s0031, Vocar.0038s0023, Vocar.0004s0300,
Vocar.0001s0968, Vocar.0004s0467, Vocar.0005s0295, Vocar.0008s0434, Vocar.0070s0009, Vocar.0001s1513, Vocar.0001s0756, Vocar.0026s0175, Vocar.0029s0155, Vocar.0001s0780, Vocar.0025s0192, Vocar.0009s0304, Vocar.0036s0008, Vocar.0018s0232, Vocar.0026s0025, Vocar.0006s0222, Vocar.0009s0340, Vocar.0036s0061, Vocar.0007s0263, Vocar.0039s0023, Vocar.0008s0132, Vocar.0033s0087, Vocar.0014s0247, Vocar.0022s0096, Vocar.0014s0213,
Vocar.0083s0017, Vocar.0047s0023, Vocar.0042s0098, Vocar.0006s0163, Vocar.0003s0520, Vocar.0023s0059, Vocar.0001s1086, Vocar.0009s0009, Vocar.0008s0253, Vocar.0019s0059, Vocar.0019s0200, Vocar.0005s0369, Vocar.0011s0236, Vocar.0006s0251, Vocar.0031s0001, Vocar.0004s0136, Vocar.0032s0084, Vocar.0015s0391, Vocar.0013s0009, Vocar.0005s0085, Vocar.0011s0072, Vocar.0016s0016, Vocar.0083s0014, Vocar.0023s0136, Vocar.0037s0145,
Vocar.0011s0010, Vocar.0024s0083, Vocar.0003s0130, Vocar.0023s0061, Vocar.0074s0015, Vocar.0037s0132, Vocar.0018s0054, Vocar.0277s0002, Vocar.0001s1032, Vocar.0001s1372, Vocar.0024s0029, Vocar.0026s0134, Vocar.0035s0120, Vocar.0063s0047, Vocar.0033s0129, Vocar.0034s0042, Vocar.0003s0128, Vocar.0025s0201, Vocar.0001s0944, Vocar.0047s0048, Vocar.0043s0079, Vocar.0019s0018, Vocar.0053s0066, Vocar.0022s0156, Vocar.0024s0252,
Vocar.0001s1723, Vocar.0008s0458, Vocar.0001s0324, Vocar.0001s0416, Vocar.0086s0002, Vocar.0006s0081, Vocar.0006s0468, Vocar.0012s0001, Vocar.0053s0069, Vocar.0003s0284, Vocar.0015s0370, Vocar.0016s0039, Vocar.0027s0111, Vocar.0008s0459, Vocar.0003s0153, Vocar.0001s0139, Vocar.0053s0010, Vocar.0035s0077, Vocar.0003s0418, Vocar.0016s0033, Vocar.0027s0160, Vocar.0026s0180, Vocar.0006s0199, Vocar.0005s0124, Vocar.0013s0096,
Vocar.0001s1072, Vocar.0039s0050, Vocar.0030s0045, Vocar.0001s1240, Vocar.0024s0258, Vocar.0042s0100, Vocar.0024s0230, Vocar.0026s0182, Vocar.0008s0144, Vocar.0014s0181, Vocar.0017s0066, Vocar.0008s0235, Vocar.0011s0243, Vocar.0001s0018, Vocar.0011s0053, Vocar.0003s0229, Vocar.0024s0225, Vocar.0001s0395, Vocar.0046s0022, Vocar.0022s0013, Vocar.0030s0159, Vocar.0018s0187, Vocar.0022s0086, Vocar.0007s0129, Vocar.0003s0358,
Vocar.0036s0046, Vocar.0050s0020, Vocar.0024s0156, Vocar.0019s0012, Vocar.0056s0004, Vocar.0008s0455, Vocar.0019s0036, Vocar.0001s1185, Vocar.0006s0092, Vocar.0002s0158, Vocar.0001s1103, Vocar.0002s0407, Vocar.0020s0193, Vocar.0026s0006, Vocar.0065s0028, Vocar.0016s0014, Vocar.0001s0252, Vocar.0008s0108, Vocar.0016s0309, Vocar.0040s0033, Vocar.0013s0140, Vocar.0020s0130, Vocar.0044s0068, Vocar.0016s0217, Vocar.0050s0070,
Vocar.0025s0082, Vocar.0009s0222, Vocar.0019s0244, Vocar.0093s0013, Vocar.0002s0034, Vocar.0001s0875, Vocar.0001s0569, Vocar.0033s0183, Vocar.0014s0271, Vocar.0007s0104, Vocar.0042s0103, Vocar.0033s0092, Vocar.0002s0539, Vocar.0033s0122, Vocar.0002s0191, Vocar.0005s0510, Vocar.0007s0386, Vocar.0001s0697, Vocar.0005s0380, Vocar.0004s0088, Vocar.0003s0445, Vocar.0008s0250, Vocar.0006s0156, Vocar.0039s0009, Vocar.0004s0366,
Vocar.0001s1521, Vocar.0001s0789, Vocar.0011s0110, Vocar.0011s0062, Vocar.0048s0035, Vocar.0023s0005, Vocar.0013s0025, Vocar.0067s0017, Vocar.0041s0092, Vocar.0064s0004, Vocar.0040s0027, Vocar.0026s0034, Vocar.0045s0019, Vocar.0003s0046, Vocar.0039s0041, Vocar.0078s0017, Vocar.0001s0825, Vocar.0027s0036, Vocar.0013s0026, Vocar.0020s0076, Vocar.0017s0141, Vocar.0003s0386, Vocar.0005s0410, Vocar.0048s0017, Vocar.0019s0186,
Vocar.0008s0281, Vocar.0001s1735, Vocar.0039s0052, Vocar.0001s0333, Vocar.0006s0133, Vocar.0015s0035, Vocar.0023s0184, Vocar.0058s0011, Vocar.0048s0019, Vocar.0001s0568, Vocar.0001s0482, Vocar.0003s0276, Vocar.0012s0021, Vocar.0004s0219, Vocar.0022s0184, Vocar.0036s0099, Vocar.0022s0159, Vocar.0033s0143, Vocar.0001s0911, Vocar.0287s0001, Vocar.0004s0375, Vocar.0052s0007, Vocar.0006s0227, Vocar.0004s0294, Vocar.0003s0393,
Vocar.0001s1696, Vocar.0002s0207, Vocar.0001s1287, Vocar.0155s0004, Vocar.0002s0482, Vocar.0041s0082, Vocar.0041s0031, Vocar.0012s0230, Vocar.0026s0179, Vocar.0019s0256, Vocar.0006s0310, Vocar.0031s0143, Vocar.0017s0185, Vocar.0022s0055, Vocar.0003s0143, Vocar.0008s0268, Vocar.0091s0016, Vocar.0003s0457, Vocar.0005s0353, Vocar.0011s0005, Vocar.0013s0124, Vocar.0001s0795, Vocar.0015s0224, Vocar.0007s0304, Vocar.0034s0037,
Vocar.0002s0075, Vocar.0046s0035, Vocar.0015s0214, Vocar.0012s0155, Vocar.0007s0018, Vocar.0018s0260, Vocar.0024s0146, Vocar.0026s0118, Vocar.0014s0174, Vocar.0005s0303, Vocar.0019s0086, Vocar.0031s0095, Vocar.0002s0150, Vocar.0002s0083, Vocar.0014s0269, Vocar.0009s0079, Vocar.0002s0413, Vocar.0020s0064, Vocar.0002s0149, Vocar.0013s0067, Vocar.0835s0001, Vocar.0003s0188, Vocar.0011s0004, Vocar.0004s0157, Vocar.0053s0051,
Vocar.0026s0026, Vocar.0001s1511, Vocar.0012s0027, Vocar.0031s0055, Vocar.0022s0165, Vocar.0006s0470, Vocar.0056s0005, Vocar.0011s0229, Vocar.0001s1166, Vocar.0018s0195, Vocar.0056s0029, Vocar.0009s0050, Vocar.0071s0012, Vocar.0024s0069, Vocar.0002s0161, Vocar.0009s0200, Vocar.0007s0378, Vocar.0034s0001, Vocar.0025s0167, Vocar.0001s0589, Vocar.0001s1251, Vocar.0004s0460, Vocar.0103s0001, Vocar.0001s0393, Vocar.0001s1123,
Vocar.0005s0289, Vocar.0001s1798, Vocar.0044s0074, Vocar.0124s0001, Vocar.0017s0031, Vocar.0013s0110, Vocar.0054s0010, Vocar.0006s0298, Vocar.0001s1674, Vocar.0048s0015, Vocar.0001s0877, Vocar.0001s1768, Vocar.0047s0015, Vocar.0023s0070, Vocar.0006s0030, Vocar.0023s0063, Vocar.0009s0116, Vocar.0058s0002, Vocar.0004s0333, Vocar.0007s0198, Vocar.0026s0037, Vocar.0023s0035, Vocar.0020s0039, Vocar.0019s0105, Vocar.0066s0002,
Vocar.0045s0003, Vocar.0040s0030, Vocar.0004s0334, Vocar.0008s0390, Vocar.0012s0307, Vocar.0016s0058, Vocar.0006s0002, Vocar.0022s0134, Vocar.0012s0226, Vocar.0011s0354, Vocar.0007s0311, Vocar.0023s0088, Vocar.0056s0015, Vocar.0014s0121, Vocar.0001s0575, Vocar.0035s0073, Vocar.0036s0049, Vocar.0003s0283, Vocar.0042s0055, Vocar.0617s0001, Vocar.0041s0074, Vocar.0070s0014, Vocar.0001s0937, Vocar.0001s0567, Vocar.0021s0008,
Vocar.0028s0042, Vocar.0064s0008, Vocar.0005s0098, Vocar.0052s0041, Vocar.0037s0133, Vocar.0007s0064, Vocar.0013s0102, Vocar.0013s0098, Vocar.0016s0086, Vocar.0017s0190, Vocar.0002s0247, Vocar.0065s0027, Vocar.0015s0039, Vocar.0028s0146, Vocar.0001s0485, Vocar.0004s0218, Vocar.0008s0083, Vocar.0043s0019, Vocar.0020s0192, Vocar.0007s0021, Vocar.0003s0443, Vocar.0001s1050, Vocar.0030s0130, Vocar.0004s0177, Vocar.0015s0362,
Vocar.0002s0513, Vocar.0013s0273, Vocar.0001s1560, Vocar.0027s0104, Vocar.0005s0038, Vocar.0041s0081, Vocar.0011s0016, Vocar.0048s0030, Vocar.0034s0076, Vocar.0008s0129, Vocar.0005s0354, Vocar.0005s0103, Vocar.0039s0011, Vocar.0054s0039, Vocar.0015s0330, Vocar.0013s0099, Vocar.0016s0261, Vocar.0056s0001, Vocar.0019s0255, Vocar.0001s1101, Vocar.0004s0263, Vocar.0005s0374, Vocar.0001s1102, Vocar.0001s1747, Vocar.0006s0129,
Vocar.0002s0567, Vocar.0043s0016, Vocar.0053s0008, Vocar.0023s0038, Vocar.0012s0098, Vocar.0034s0093, Vocar.0012s0104, Vocar.0008s0029, Vocar.0003s0419, Vocar.0004s0014, Vocar.0001s1127, Vocar.0003s0349, Vocar.0052s0045, Vocar.0066s0011, Vocar.0059s0048, Vocar.0037s0075, Vocar.0004s0049, Vocar.0014s0202, Vocar.0012s0059, Vocar.0117s0001, Vocar.0030s0064, Vocar.0025s0067, Vocar.0058s0030, Vocar.0045s0037, Vocar.0001s1587,
Vocar.0022s0012, Vocar.0073s0031, Vocar.0036s0037, Vocar.0007s0285, Vocar.0017s0082, Vocar.0042s0122, Vocar.0002s0599, Vocar.0039s0087, Vocar.0097s0013, Vocar.0008s0026, Vocar.0009s0246, Vocar.0022s0014, Vocar.0034s0098, Vocar.0015s0089, Vocar.0006s0047, Vocar.0013s0137, Vocar.0001s1663, Vocar.0020s0183, Vocar.0015s0281, Vocar.0020s0070, Vocar.0052s0034, Vocar.0001s0130, Vocar.0018s0082, Vocar.0019s0155, Vocar.0023s0192,
Vocar.0018s0148, Vocar.0019s0189, Vocar.0001s1105, Vocar.0015s0128, Vocar.0142s0003, Vocar.0001s1386, Vocar.0001s1485, Vocar.0024s0171, Vocar.0017s0096, Vocar.0006s0303, Vocar.0002s0073, Vocar.0009s0095, Vocar.0023s0198, Vocar.0032s0012, Vocar.0029s0135, Vocar.0048s0018, Vocar.0004s0516, Vocar.0155s0006, Vocar.0005s0154, Vocar.0016s0175, Vocar.0007s0400, Vocar.0011s0241, Vocar.0015s0295, Vocar.0007s0351, Vocar.0001s0075,
Vocar.0059s0049, Vocar.0009s0090, Vocar.0017s0079, Vocar.0025s0099, Vocar.0022s0221, Vocar.0008s0055, Vocar.0007s0093, Vocar.0001s0149, Vocar.0192s0001, Vocar.0050s0027, Vocar.0023s0210, Vocar.0008s0168, Vocar.0037s0156, Vocar.0041s0005, Vocar.0025s0017, Vocar.0001s1071, Vocar.0001s1104, Vocar.0026s0176, Vocar.0013s0197, Vocar.0020s0075, Vocar.0054s0021, Vocar.0002s0006, Vocar.0002s0267, Vocar.0007s0302, Vocar.0020s0079,
Vocar.0016s0012, Vocar.0023s0226, Vocar.0035s0096, Vocar.0002s0414, Vocar.0018s0103, Vocar.0007s0015, Vocar.0002s0382, Vocar.0001s0821, Vocar.0002s0065, Vocar.0012s0251, Vocar.0034s0088, Vocar.0005s0081, Vocar.0003s0253, Vocar.0013s0294, Vocar.0007s0038, Vocar.0022s0174, Vocar.0032s0155, Vocar.0004s0493, Vocar.0023s0203, Vocar.0001s0425, Vocar.0032s0040, Vocar.0001s0800, Vocar.0023s0057, Vocar.0048s0021, Vocar.0001s1399,
Vocar.0005s0108, Vocar.0009s0183, Vocar.0045s0064, Vocar.0004s0311, Vocar.0021s0031, Vocar.0004s0249, Vocar.0006s0379, Vocar.0001s1664, Vocar.0001s1682, Vocar.0003s0230, Vocar.0008s0197, Vocar.0013s0101, Vocar.0009s0069, Vocar.0008s0106, Vocar.0007s0385, Vocar.0007s0231, Vocar.0022s0083, Vocar.0025s0162, Vocar.0013s0219, Vocar.0005s0212, Vocar.0155s0007, Vocar.0023s0130, Vocar.0001s0648, Vocar.0042s0125, Vocar.0015s0267,
Vocar.0033s0166, Vocar.0028s0007, Vocar.0002s0519, Vocar.0097s0005, Vocar.0006s0335, Vocar.0001s1573, Vocar.0069s0007, Vocar.0009s0179, Vocar.0042s0116, Vocar.0002s0198, Vocar.0002s0250, Vocar.0014s0146, Vocar.0005s0157, Vocar.0034s0075, Vocar.0055s0042, Vocar.0040s0066, Vocar.0011s0306, Vocar.0026s0054, Vocar.0038s0016, Vocar.0006s0337, Vocar.0012s0006, Vocar.0002s0211, Vocar.0030s0034, Vocar.0007s0132, Vocar.0028s0068,
Vocar.0002s0203, Vocar.0021s0050, Vocar.0014s0139, Vocar.0056s0025, Vocar.0015s0022, Vocar.0005s0482, Vocar.0003s0027, Vocar.0027s0167, Vocar.0011s0119, Vocar.0023s0008, Vocar.0011s0122, Vocar.0008s0159, Vocar.0018s0030, Vocar.0006s0353, Vocar.0037s0123, Vocar.0015s0247, Vocar.0005s0352, Vocar.0018s0092, Vocar.0029s0076, Vocar.0001s0822, Vocar.0037s0026, Vocar.0022s0209, Vocar.0039s0014, Vocar.0005s0060, Vocar.0018s0227,
Vocar.0023s0028, Vocar.0028s0024, Vocar.0034s0027, Vocar.0049s0027, Vocar.0033s0177, Vocar.0008s0069, Vocar.0037s0146, Vocar.0046s0006, Vocar.0008s0319, Vocar.0026s0120, Vocar.0001s0865, Vocar.0002s0067, Vocar.0017s0098, Vocar.0001s0129, Vocar.0004s0444, Vocar.0002s0160, Vocar.0013s0097, Vocar.0024s0229, Vocar.0007s0329, Vocar.0035s0033, Vocar.0046s0053, Vocar.0006s0051, Vocar.0008s0096, Vocar.0031s0078, Vocar.0033s0106,
Vocar.0030s0131, Vocar.0007s0303, Vocar.0005s0288, Vocar.0026s0087, Vocar.0002s0357, Vocar.0024s0132, Vocar.0001s1145, Vocar.0048s0049, Vocar.0001s1503, Vocar.0001s0303, Vocar.0004s0270, Vocar.0047s0002, Vocar.0006s0421, Vocar.0007s0439, Vocar.0008s0093, Vocar.0015s0199, Vocar.0001s0790, Vocar.0007s0014, Vocar.0026s0045, Vocar.0033s0053, Vocar.0025s0184, Vocar.0011s0301, Vocar.0001s0608, Vocar.0006s0143, Vocar.0024s0016,
Vocar.0064s0019, Vocar.0003s0012, Vocar.0001s0611, Vocar.0042s0097, Vocar.0034s0010, Vocar.0034s0110, Vocar.0015s0158, Vocar.0017s0080, Vocar.0043s0086, Vocar.0007s0325, Vocar.0034s0099, Vocar.0045s0043, Vocar.0014s0277, Vocar.0005s0109, Vocar.0264s0002, Vocar.0016s0288, Vocar.0033s0005, Vocar.0011s0258, Vocar.0001s1788, Vocar.0015s0319, Vocar.0028s0138, Vocar.0001s1385, Vocar.0033s0150, Vocar.0001s0660, Vocar.0043s0075,
Vocar.0021s0009, Vocar.0252s0001, Vocar.0008s0191, Vocar.0030s0059, Vocar.0001s1008, Vocar.0001s1097, Vocar.0025s0193, Vocar.0053s0042, Vocar.0014s0012, Vocar.0004s0489, Vocar.0042s0066, Vocar.0001s1729, Vocar.0003s0181, Vocar.0007s0142, Vocar.0002s0087, Vocar.0051s0020, Vocar.0001s0610, Vocar.0019s0195, Vocar.0002s0387, Vocar.0031s0010, Vocar.0014s0220, Vocar.0009s0138, Vocar.0001s0532, Vocar.0015s0170, Vocar.0012s0163,
Vocar.0024s0214, Vocar.0019s0257, Vocar.0001s1715, Vocar.0043s0031, Vocar.0001s0572, Vocar.0009s0117, Vocar.0027s0021, Vocar.0019s0126, Vocar.0019s0171, Vocar.0019s0037, Vocar.0024s0108, Vocar.0015s0196, Vocar.0024s0091, Vocar.0041s0079, Vocar.0008s0173, Vocar.0004s0411, Vocar.0022s0051, Vocar.0008s0130, Vocar.0040s0076, Vocar.0015s0195, Vocar.0001s1628, Vocar.0059s0003, Vocar.0026s0078, Vocar.0004s0035, Vocar.0067s0009,
Vocar.0021s0036, Vocar.0014s0279, Vocar.0062s0034, Vocar.0001s0202, Vocar.0026s0023, Vocar.0006s0322, Vocar.0005s0220, Vocar.0009s0132, Vocar.0054s0033, Vocar.0023s0127, Vocar.0006s0073, Vocar.0001s0376, Vocar.0008s0170, Vocar.0004s0273, Vocar.0008s0036, Vocar.0013s0029, Vocar.0002s0444, Vocar.0001s0483, Vocar.0016s0228, Vocar.0009s0114, Vocar.0001s0297, Vocar.0008s0086, Vocar.0008s0318, Vocar.0043s0060, Vocar.0006s0427,
Vocar.0001s1226, Vocar.0008s0171, Vocar.0064s0028, Vocar.0003s0036, Vocar.0025s0093, Vocar.0013s0100, Vocar.0024s0231, Vocar.0022s0020, Vocar.0029s0069, Vocar.0013s0095, Vocar.0052s0033, Vocar.0027s0022, Vocar.0019s0048, Vocar.0022s0078, Vocar.0002s0005, Vocar.0015s0320, Vocar.0041s0080, Vocar.0008s0241, Vocar.0078s0002, Vocar.0019s0026, Vocar.0008s0024, Vocar.0018s0190, Vocar.0008s0216, Vocar.0005s0503, Vocar.0006s0426,
Vocar.0986s0001, Vocar.0011s0228, Vocar.0003s0239, Vocar.0035s0044, Vocar.0002s0062, Vocar.0045s0044, Vocar.0013s0182, Vocar.0003s0189, Vocar.0004s0421, Vocar.0002s0409, Vocar.0014s0134, Vocar.0001s0406, Vocar.0011s0355, Vocar.0008s0104, Vocar.0904s0001, Vocar.0017s0183, Vocar.0081s0003, Vocar.0036s0001, Vocar.0070s0035, Vocar.0023s0099, Vocar.0021s0086, Vocar.0001s0757, Vocar.0078s0020, Vocar.0009s0122, Vocar.0035s0084,
Vocar.0001s0469, Vocar.0026s0097, Vocar.0001s1774, Vocar.0026s0024, Vocar.0015s0265, Vocar.0016s0062, Vocar.0006s0060, Vocar.0036s0032, Vocar.0034s0038, Vocar.0015s0142, Vocar.0047s0011, Vocar.0002s0085, Vocar.0042s0112, Vocar.0003s0450, Vocar.0017s0137, Vocar.0117s0002, Vocar.0001s0486, Vocar.0009s0258, Vocar.0009s0154, Vocar.0032s0055, Vocar.0001s0316, Vocar.0017s0099, Vocar.0025s0122, Vocar.0011s0253, Vocar.0029s0021,
Vocar.0013s0077, Vocar.0020s0144, Vocar.0036s0118, Vocar.0091s0001, Vocar.0380s0001, Vocar.0011s0032, Vocar.0007s0043, Vocar.0018s0253, Vocar.0015s0336, Vocar.0012s0207, Vocar.0019s0262, Vocar.0016s0208, Vocar.0056s0003, Vocar.0024s0194, Vocar.0001s0859, Vocar.0033s0004, Vocar.0001s0462, Vocar.0017s0182, Vocar.0277s0003, Vocar.0030s0052, Vocar.0008s0155, Vocar.0002s0583, Vocar.0037s0030, Vocar.0009s0127, Vocar.0002s0245,
Vocar.0001s0371, Vocar.0001s0426, Vocar.0068s0004, Vocar.0026s0014, Vocar.0067s0027, Vocar.0018s0035, Vocar.0011s0184, Vocar.0004s0143, Vocar.0023s0121, Vocar.0001s1155, Vocar.0007s0420, Vocar.0002s0529, Vocar.0034s0053, Vocar.0078s0007, Vocar.0001s1100, Vocar.0001s1221, Vocar.0155s0005, Vocar.0022s0009, Vocar.0009s0300, Vocar.0001s0573, Vocar.0008s0134, Vocar.0023s0120, Vocar.0009s0193, Vocar.0059s0029, Vocar.0001s0023,
Vocar.0001s0776, Vocar.0005s0251, Vocar.0036s0133, Vocar.0001s1298, Vocar.0021s0056, Vocar.0029s0060, Vocar.0020s0048, Vocar.0029s0147, Vocar.0054s0022, Vocar.0060s0005, Vocar.0002s0140, Vocar.0029s0163, Vocar.0001s1334, Vocar.0002s0375, Vocar.0001s0655, Vocar.0013s0157, Vocar.0039s0091, Vocar.0007s0232, Vocar.0027s0012, Vocar.0021s0184, Vocar.0016s0125, Vocar.0004s0498, Vocar.0016s0135, Vocar.0031s0077, Vocar.0015s0246,
Vocar.0001s0779, Vocar.0003s0144, Vocar.0005s0001, Vocar.0001s0140, Vocar.0026s0117, Vocar.0091s0002, Vocar.0019s0176, Vocar.0001s1483, Vocar.0056s0006, Vocar.0029s0050, Vocar.0002s0305, Vocar.0004s0295, Vocar.0002s0334, Vocar.0033s0083, Vocar.0007s0066, Vocar.0003s0016, Vocar.0020s0187, Vocar.0001s1250, Vocar.0023s0093, Vocar.0001s0872, Vocar.0020s0163, Vocar.0009s0353, Vocar.0002s0522, Vocar.0050s0032, Vocar.0006s0225,
Vocar.0155s0002, Vocar.0002s0033, Vocar.0044s0053, Vocar.0020s0111, Vocar.0025s0020, Vocar.0001s0666, Vocar.0024s0135, Vocar.0001s1535, Vocar.0001s0245, Vocar.0020s0025, Vocar.0044s0057, Vocar.0015s0205, Vocar.0027s0037, Vocar.0012s0069, Vocar.0022s0131, Vocar.0007s0251, Vocar.0001s1164, Vocar.0017s0048, Vocar.0005s0384, Vocar.0067s0021, Vocar.0022s0011, Vocar.0050s0038, Vocar.0001s0282, Vocar.0023s0185, Vocar.0038s0041,
Vocar.0040s0108, Vocar.0001s0461, Vocar.0022s0068, Vocar.0012s0212, Vocar.0042s0019, Vocar.0001s0856, Vocar.0001s0198, Vocar.0001s1665, Vocar.0007s0017, Vocar.0007s0284, Vocar.0053s0017, Vocar.0064s0002, Vocar.0040s0032, Vocar.0024s0073, Vocar.0024s0002, Vocar.0033s0010, Vocar.0014s0258, Vocar.0034s0057, Vocar.0007s0091, Vocar.0001s1614, Vocar.0002s0335, Vocar.0001s1474, Vocar.0025s0084, Vocar.0904s0002, Vocar.0013s0221,
Vocar.0001s0973, Vocar.0001s0438, Vocar.0007s0394, Vocar.0001s0076, Vocar.0065s0001, Vocar.0003s0164, Vocar.0009s0226, Vocar.0001s1312, Vocar.0019s0148, Vocar.0050s0037, Vocar.0020s0164, Vocar.0005s0375, Vocar.0016s0004, Vocar.0004s0424, Vocar.0004s0033, Vocar.0028s0139, Vocar.0019s0204, Vocar.0015s0013, Vocar.0009s0005, Vocar.0002s0637, Vocar.0034s0003, Vocar.0005s0335, Vocar.0004s0070, Vocar.0015s0193, Vocar.0090s0004,
Vocar.0005s0350, Vocar.0029s0072, Vocar.0082s0006, Vocar.0021s0079, Vocar.0024s0149, Vocar.0043s0018, Vocar.0001s1627, Vocar.0033s0160, Vocar.0009s0269, Vocar.0022s0217, Vocar.0003s0303, Vocar.0018s0177, Vocar.0006s0001, Vocar.0006s0307, Vocar.0013s0296, Vocar.0023s0064, Vocar.0028s0171, Vocar.0044s0013, Vocar.0022s0010, Vocar.0042s0070, Vocar.0036s0124, Vocar.0035s0049, Vocar.0026s0095, Vocar.0014s0118, Vocar.0013s0266,
Vocar.0019s0136, Vocar.0009s0180, Vocar.0071s0023, Vocar.0003s0519, Vocar.0277s0001, Vocar.0005s0196, Vocar.0017s0160, Vocar.0015s0389, Vocar.0066s0017, Vocar.0019s0043, Vocar.0026s0069, Vocar.0047s0049, Vocar.0038s0042, Vocar.0017s0002, Vocar.0037s0080, Vocar.0017s0046, Vocar.0005s0493, Vocar.0013s0228, Vocar.0034s0041, Vocar.0018s0184, Vocar.0022s0155, Vocar.0033s0072, Vocar.0005s0402, Vocar.0040s0018, Vocar.0005s0173,
Vocar.0012s0241, Vocar.0041s0053, Vocar.0002s0399, Vocar.0082s0008, Vocar.0031s0022, Vocar.0036s0097, Vocar.0001s1458, Vocar.0014s0075, Vocar.0003s0362, Vocar.0006s0372, Vocar.0022s0048, Vocar.0054s0050, Vocar.0024s0166, Vocar.0038s0015, Vocar.0025s0057, Vocar.0022s0171, Vocar.0006s0373, Vocar.0055s0027, Vocar.0073s0010, Vocar.0003s0491, Vocar.0045s0032, Vocar.0055s0037, Vocar.0041s0090, Vocar.0011s0030, Vocar.0001s0643,
Vocar.0001s1718, Vocar.0030s0053, Vocar.0021s0159, Vocar.0004s0369, Vocar.0004s0111, Vocar.0050s0010, Vocar.0029s0125, Vocar.0155s0003, Vocar.0827s0001, Vocar.0007s0144, Vocar.0034s0012, Vocar.0023s0066, Vocar.0044s0040
